# Oxidative phosphorylation - Lactobacillus kullabergensis
KEGG pathway lkl00190
Organism: Lactobacillus kullabergensis (Prokaryotes > Bacteria > Bacilli > Lactobacillus)
Derived from the reference map by orthology, which does not show that the pathway is active here.
Only part of this genome's gene assignments is listed here.
Class: Metabolism > Energy metabolism

Genes
DKL58_05420: proton-efflux P-type ATPase [K01535; EC 7.1.2.1]
atpF (DKL58_04000): F-type H+-transporting ATPase subunit b [K02109]
DKL58_04010: F0F1 ATP synthase subunit alpha [K02111; EC 7.1.2.2, 7.2.2.1]
atpD (DKL58_04020): F0F1 ATP synthase subunit beta [K02112; EC 7.1.2.2, 7.2.2.1]
DKL58_04005: F0F1 ATP synthase subunit delta [K02113]
DKL58_04015: F0F1 ATP synthase subunit gamma [K02115]
DKL58_04635: manganese-dependent inorganic pyrophosphatase [K15986; EC 3.6.1.1]

Modules complete in this genome
F-type ATPase, prokaryotes and chloroplasts (M00157)
